EMBL GEMs Natronincola ferrireducens DSM 18346: 4 hydroxyphenylacetate catabolism
Organism: Natronincola ferrireducens DSM 18346
7 reactions and 5 genes.
The model file names no subsystems; reactions are grouped by the subsystem or pathway that their identifiers have in BiGG, VMH, KEGG or MetaCyc, so a group may be only a fragment of its pathway.

1. 4 hydroxyphenylacetate 3 monooxygenase FADH2 (4HOXPACMOF), EC 1.14.14.9
   FADH2 + O2 + 4-Hydroxyphenylacetate → FAD + H2O + 3-4-Dihydroxyphenylacetate  (cytosol)

2. 3 4 dihydroxyphenylacetate 2 3 dioxygenase (DHPDO), EC 1.13.11.15
   O2 + 3-4-Dihydroxyphenylacetate → H+ + 2-Hydroxy-5-carboxymethylmuconate-Semialdehyde  (cytosol)

3. 4 carboxy 2 hydroxymuconate 6 semialdehyde dehydrogenase (CMCMSAD), EC 1.2.1.60
   H2O + NAD+ + 2-Hydroxy-5-carboxymethylmuconate-Semialdehyde → 2 H+ + NADH + 5-Carboxymethyl-2-hydroxymuconate  (cytosol)
   Genes: WP_090548890.1

4. 5 carboxymethyl 2 hydroxymuconate delta isomerase (CMHMI), EC 5.3.3.10
   5-Carboxymethyl-2-hydroxymuconate → 5-Carboxy-2-oxohept-3-enedioate  (cytosol)

5. 5 carboxy 2 oxohept 3 enedioate decarboxylation (OPTCCL)
   H+ + 5-Carboxy-2-oxohept-3-enedioate → CO2 + 2-Hydroxyhepta-2-4-dienedioate  (cytosol)
   Genes: WP_090550814.1

6. 2hh24dd hydratase (2HH24DDH)
   H2O + 2-Hydroxyhepta-2-4-dienedioate → 4-Hydroxy-2-ketopimelate  (cytosol)
   Genes: WP_090553591.1

7. 4h2kpi Lyase (4H2KPILY), EC 4.1.2.52
   4-Hydroxy-2-ketopimelate → Pyruvate + Succinic semialdehyde  (cytosol)
   Genes: WP_090553592.1 or WP_090553925.1